RNA biosynthesis > transcriptional regulation > transcription factor (ARR-B)
Salvia bowleyana, MapMan bin assignment (PLAZA 5.0)

Identifier: 15.5.23
Parent bin: RNA biosynthesis > transcriptional regulation

Genes assigned to this bin (10):
SalBow2G0052, SalBow1G0878, SalBow4G1616, SalBow8G3964, SalBow8G5050, SalBow5G5635, SalBow1G6241, SalBow2G3592, SalBow2G1838, SalBow8G3787
